Osmoregulated periplasmic glucan (OPG) biosynthesis in Komagataeibacter diospyri

Class: Glycan metabolism. Proteins placed by automatic annotation (unreviewed entries).

Other members. Genes: mdoD (MSKU9_2528, A0A4P5P138)
